Inorganic Ion Transport and Metabolism in Flavobacterium rivuli WB 3 3 2 DSM 21788
Subsystem of EMBL GEMs Flavobacterium rivuli WB 3 3 2 DSM 21788, a genome-scale metabolic model of Flavobacterium rivuli WB 3 3 2 DSM 21788. It holds 24 reactions and 15 genes.
The model file names no subsystems; reactions are grouped by the subsystem or pathway that their identifiers have in BiGG, VMH, KEGG or MetaCyc, so a group may be only a fragment of its pathway.

1. Aerobactin reductase
   2 Aerobactin + Reduced riboflavin → 2 Aerobactin minus Fe3 + 2 Fe2+ + 2 H+ + Riboflavin  (cytosol)

2. Aerobactin secretion (to periplasm)
   Aerobactin minus Fe3 [cytosol] + H+ [periplasm] → H+ [cytosol] + Aerobactin minus Fe3 [periplasm]

3. Cadmium (+2) transport in via permease (no H+)
   Cadmium [periplasm] → Cadmium [cytosol]

4. Chloride transport out via proton antiport (2:1) (periplasm)
   H+ [cytosol] + 2 Chloride [periplasm] → 2 Chloride [cytosol] + H+ [periplasm]
   Genes: WP_020214143.1

5. Copper transport in via permease (no H+)
   Cu2+ [periplasm] → Cu2+ [cytosol]

6. Iron (II) transport via ABC system (periplasm)
   ATP [cytosol] + H2O [cytosol] + Fe2+ [periplasm] → ADP [cytosol] + Fe2+ [cytosol] + H+ [cytosol] + Phosphate [cytosol]
   Genes: WP_020212140.1 or WP_020213095.1 or WP_020213343.1

7. Iron (II) transport in via proton symport (periplasm)
   Fe2+ [periplasm] + H+ [periplasm] → Fe2+ [cytosol] + H+ [cytosol]
   Genes: WP_020213897.1

8. Fe-enterobactin transport via ABC system (periplasm), EC 3.6.3.34
   ATP [cytosol] + H2O [cytosol] + Fe-enterobactin [periplasm] → ADP [cytosol] + Fe-enterobactin [cytosol] + H+ [cytosol] + Phosphate [cytosol]

9. Fe-enterobactin reduction (Fe(III)-unloading)
   2 Fe-enterobactin + Reduced riboflavin → 2 Enterochelin + 2 Fe2+ + 2 H+ + Riboflavin  (cytosol)

10. Enterochelin transport (secretion periplasm)
   Enterochelin [periplasm] + H+ [periplasm] → H+ [cytosol] + Enterochelin [extracellular space]

11. Magnesium (Mg+2) ABC transporter (ubtake, periplasm), EC 3.6.3.2
   ATP [cytosol] + H2O [cytosol] + Magnesium [periplasm] → ADP [cytosol] + H+ [cytosol] + Magnesium [cytosol] + Phosphate [cytosol]
   Genes: WP_020212981.1 or WP_020213485.1

12. Molybdate transport via ABC system (periplasm), EC 3.6.3.29
   ATP [cytosol] + H2O [cytosol] + Molybdate [periplasm] → ADP [cytosol] + H+ [cytosol] + Molybdate [cytosol] + Phosphate [cytosol]

13. Sodium proton antiporter (H:NA is 2) (periplasm)
   Sodium [cytosol] + 2 H+ [periplasm] → 2 H+ [cytosol] + Sodium [periplasm]
   Genes: WP_026299802.1

14. Sodium transport out via proton antiport (cytoplasm to periplasm)
   Sodium [cytosol] + H+ [periplasm] → H+ [cytosol] + Sodium [periplasm]
   Genes: WP_020211862.1 or WP_020214484.1

15. Ammonia reversible transport (periplasm)
   Ammonium [periplasm] ⇌ Ammonium [cytosol]
   Genes: WP_020212912.1 (can also be spontaneous)

16. Phosphate reversible transport via symport (periplasm)
   H+ [periplasm] + Phosphate [periplasm] ⇌ H+ [cytosol] + Phosphate [cytosol]
   Genes: WP_020212786.1

17. Salmochelin S4 Fe III transport via ABC system periplasm
   ATP [cytosol] + H2O [cytosol] + Salmochelin-S4-Fe-III [periplasm] → ADP [cytosol] + H+ [cytosol] + Phosphate [cytosol] + Salmochelin-S4-Fe-III [cytosol]

18. Salmochelin S4 Fe III reduction Fe III unloading
   Reduced riboflavin + 2 Salmochelin-S4-Fe-III → 2 Fe2+ + 2 H+ + Riboflavin + 2 Salmochelin-S4  (cytosol)

19. Salmochelin S4 transport secretion periplasm
   H+ [periplasm] + Salmochelin-S4 [periplasm] → H+ [cytosol] + Salmochelin-S4 [extracellular space]

20. Sulfate transport in via proton symport (periplasm to cytoplasm)
   H+ [periplasm] + Sulfate [periplasm] → H+ [cytosol] + Sulfate [cytosol]

21. Potassium transport in via proton symport (periplasm)
   H+ [periplasm] + Potassium [periplasm] → H+ [cytosol] + Potassium [cytosol]
   Genes: WP_020214859.1

22. Potassium transport out via proton antiport (periplasm)
   Potassium [cytosol] + H+ [periplasm] → H+ [cytosol] + Potassium [periplasm]
   Genes: WP_020214692.1

23. Zinc (Zn+2) ABC transporter, efflux (periplasm), EC 3.6.3.5
   ATP [cytosol] + H2O [cytosol] + Zinc [cytosol] → ADP [cytosol] + H+ [cytosol] + Phosphate [cytosol] + Zinc [periplasm]
   Genes: WP_020214436.1

24. Zinc transport in via permease (no H+)
   Zinc [periplasm] → Zinc [cytosol]

Genes: WP_020214143.1, WP_020212140.1, WP_020213095.1, WP_020213343.1, WP_020213897.1, WP_020214859.1, WP_020214692.1, WP_020212981.1, WP_020213485.1, WP_026299802.1, WP_020211862.1, WP_020214484.1, WP_020212912.1, WP_020212786.1, WP_020214436.1